Organism: Bartonella callosciuri. Proteins placed by automatic annotation (unreviewed entries).

Sub-pathway: 5-phospho-alpha-D-ribose 1-diphosphate from D-ribose 5-phosphate (route I)
Step 1 of 1: ribose-phosphate diphosphokinase (EC 2.7.6.1). Genes: prs (HNQ69_000327, A0A840NTD4)
  D-ribose 5-phosphate + ATP = 5-phospho-alpha-D-ribose 1-diphosphate + AMP + H(+) [RHEA:15609]

Pathway: 5-phospho-alpha-D-ribose 1-diphosphate biosynthesis (metabolic intermediate biosynthesis) in Bartonella callosciuri.
